Target: Hapln1
Organism: Mus musculus (translated from human by orthology)
Identifier: Q9QUP5
Protein name: Hyaluronan and proteoglycan link protein 1

Regulation collected from pathway and interaction resources:
Mmp10 (Stromelysin-2) inhibits Hapln1 [HPRD, SIGNOR; PMID 7694569]
Mmp2 (72 kDa type IV collagenase) inhibits Hapln1 [HPRD, SIGNOR; PMID 7694569]
Mmp3 inhibits Hapln1 [HPRD, SIGNOR; PMID 7694569]
Mmp7 inhibits Hapln1 [HPRD, SIGNOR; PMID 7694569]
Mmp9 (Matrix metalloproteinase-9) inhibits Hapln1 [HPRD, SIGNOR; PMID 7694569]
Sox9 (Transcription factor SOX-9) activates Hapln1 [SPIKE, Wang; PMID 15456769]
E2f4 (Transcription factor E2F4) regulates transcription of Hapln1 [HTRIdb; PMID 17531812]
Runx1 induces transcription of Hapln1 [ExTRI, TFactS; PMID 20339004]
Runx2 (Runt-related transcription factor 2) induces transcription of Hapln1 [ExTRI, NTNU.Curated, TFactS; PMID 20339004]
Sox9 (Transcription factor SOX-9) induces transcription of Hapln1 [ExTRI, NTNU.Curated, TFe, DoRothEA confidence A; PMID 23468913]
Cleavage at His33 by Mmp2 [SIGNOR; PMID 7694569]; Mmp3 [SIGNOR; PMID 7694569]; Mmp10 [SIGNOR; PMID 7694569]; Mmp9 [SIGNOR; PMID 7694569]
Cleavage at Leu42 by Mmp7 [SIGNOR; PMID 7694569]; Mmp2 [SIGNOR; PMID 7694569]; Mmp10 [SIGNOR; PMID 7694569]